Heme O biosynthesis in Bremerella alba

Class: Porphyrin-containing compound metabolism. Proteins placed by automatic annotation (unreviewed entries).

Sub-pathway: heme O from protoheme
Step 1 of 1: heme o synthase (EC 2.5.1.141). Genes: ctaB1 (HOV93_37520, A0A7V8V8F2)
  heme b + (2E,6E)-farnesyl diphosphate + H2O = Fe(II)-heme o + diphosphate [RHEA:28070]
